Amino acid metabolism > degradation > lysine > D-2-hydroxyglutarate synthase
Citrus clementina, MapMan bin assignment (PLAZA 5.0)

Identifier: 4.2.4.3
Parent bin: Amino acid metabolism > degradation > lysine

Genes assigned to this bin (1):
- LOC18045110 (uncharacterized LOC18045110)
